Tetrahydrofolate interconversion in Thermoanaerobacter uzonensis DSM 18761

Class: One-carbon metabolism. Proteins placed by automatic annotation (unreviewed entries).

Member: glycine hydroxymethyltransferase (EC 2.1.2.1). Genes: glyA (SAMN02745195_01050, A0A1M4VZ90)
  (6R)-5,10-methylene-5,6,7,8-tetrahydrofolate + glycine + H2O = (6S)-5,6,7,8-tetrahydrofolate + L-serine [RHEA:15481]
Member: methylenetetrahydrofolate reductase (NADH) (EC 1.5.1.54); methylenetetrahydrofolate reductase [NAD(P)H] (EC 1.5.1.20). Genes: SAMN02745195_01166 (A0A1M4WHE1)
  (6S)-5-methyl-5,6,7,8-tetrahydrofolate + NAD(+) = (6R)-5,10-methylene-5,6,7,8-tetrahydrofolate + NADH + H(+) [RHEA:19821]
Member: formate--tetrahydrofolate ligase (EC 6.3.4.3). Genes: fhs (SAMN02745195_01832, A0A1M4YVI6)
  (6S)-5,6,7,8-tetrahydrofolate + formate + ATP = (6R)-10-formyltetrahydrofolate + ADP + phosphate [RHEA:20221]
Member: methenyltetrahydrofolate cyclohydrolase (EC 3.5.4.9); methylenetetrahydrofolate dehydrogenase (NADP(+)) (EC 1.5.1.5). Genes: folD (SAMN02745195_00865, A0A1M4V7G6)
  (6R)-5,10-methenyltetrahydrofolate + H2O = (6R)-10-formyltetrahydrofolate + H(+) [RHEA:23700]
  (6R)-5,10-methylene-5,6,7,8-tetrahydrofolate + NADP(+) = (6R)-5,10-methenyltetrahydrofolate + NADPH [RHEA:22812]
